Organism: Boseongicola aestuarii. Proteins placed by automatic annotation (unreviewed entries).

Sub-pathway: L-valine from pyruvate
Step 1 of 4: acetolactate synthase (EC 2.2.1.6). Genes: ilvI_1 (BOA8489_00549, A0A238IWN4), ilvH (BOA8489_00550, A0A238IXP9)
  2 pyruvate + H(+) = (2S)-2-acetolactate + CO2 [RHEA:25249]
Step 2 of 4: ketol-acid reductoisomerase (NADP(+)) (EC 1.1.1.86); ketol-acid reductoisomerase [NAD(P)(+)] (EC 1.1.1.383). Genes: ilvC (BOA8489_02988, A0A238J2L0)
  (2R)-2,3-dihydroxy-3-methylbutanoate + NADP(+) = (2S)-2-acetolactate + NADPH + H(+) [RHEA:22068]
  (2R,3R)-2,3-dihydroxy-3-methylpentanoate + NADP(+) = (S)-2-ethyl-2-hydroxy-3-oxobutanoate + NADPH + H(+) [RHEA:13493]
Step 3 of 4: dihydroxy-acid dehydratase (EC 4.2.1.9). Genes: ilvD (BOA8489_01636, A0A238IYN2)
  (2R)-2,3-dihydroxy-3-methylbutanoate = 3-methyl-2-oxobutanoate + H2O [RHEA:24809]
  (2R,3R)-2,3-dihydroxy-3-methylpentanoate = (S)-3-methyl-2-oxopentanoate + H2O [RHEA:27694]
Step 4 of 4: branched-chain-amino-acid transaminase (EC 2.6.1.42). Genes: ilvE_2 (BOA8489_03255, A0A238J485)
  L-valine + 2-oxoglutarate = 3-methyl-2-oxobutanoate + L-glutamate [RHEA:24813]
  L-leucine + 2-oxoglutarate = 4-methyl-2-oxopentanoate + L-glutamate [RHEA:18321]
  L-isoleucine + 2-oxoglutarate = (S)-3-methyl-2-oxopentanoate + L-glutamate [RHEA:24801]

Pathway: L-valine biosynthesis (amino-acid biosynthesis) in Boseongicola aestuarii.
